Lipopolysaccharide biosynthesis in Bifidobacterium scardovii JCM 12489
Subsystem of AGORA2 Bifidobacterium scardovii JCM 12489, a genome-scale metabolic model of Bifidobacterium scardovii JCM 12489, version 2.01. It holds 3 reactions and 4 genes.

reaction | equation | compartment | EC | gene rule | PMID
GLCTR4r: Glucosyltransferase IV, reversible | phosphate + Sucrose ⇌ D-Fructose + D-Glucose 1-phosphate | cytosol | 2.4.1.- | g.239975.CDS.1807 or g.239975.CDS.2325 | -
KDOCT2: 3-deoxy-manno-octulosonate cytidylyltransferase | CTP + 3-Deoxy-D-manno-2-octulosonate → CMP-3-deoxy-D-manno-octulosonate + Diphosphate | cytosol | 2.7.7.38 | g.239975.CDS.426 | -
TDPDRRr: dTDP-4-dehydrorhamnose reductase, reversible | dTDP-4-dehydro-6-deoxy-L-mannose(2-) + H+ + NADPH ⇌ dTDP-L-rhamnose + NADP+ | cytosol | 1.1.1.133 | g.239975.CDS.334 or g.239975.CDS.334 | -

Genes: g.239975.CDS.1807, g.239975.CDS.2325, g.239975.CDS.426, g.239975.CDS.334